Protein biosynthesis > translation initiation > Pre-Initiation Complex (PIC) module > eIF3 mRNA-to-PIC binding complex > component eIF3b
Beta vulgaris, MapMan bin assignment (PLAZA 5.0)

Identifier: 17.4.1.3.2
Parent bin: Protein biosynthesis > translation initiation > Pre-Initiation Complex (PIC) module > eIF3 mRNA-to-PIC binding complex

Genes assigned to this bin (2):
- EL10Ac4g08928
- EL10Ac5g11414
